EMBL GEMs Saccharopolyspora rectivirgula DSM 43747: Glycerolipid metabolism
Organism: Saccharopolyspora rectivirgula DSM 43747
3 reactions and 7 genes.
The model file names no subsystems; reactions are grouped by the subsystem or pathway that their identifiers have in BiGG, VMH, KEGG or MetaCyc, so a group may be only a fragment of its pathway.

1. Alcohol dehydrogenase  glycerol  NADP, EC 1.1.1.72
   D-Glyceraldehyde + H+ + Nicotinamide adenine dinucleotide phosphate - reduced => Glycerol + Nicotinamide adenine dinucleotide phosphate  (cytosol)
   Genes: WP_029719404.1 or WP_029721241.1

2. Dihydroxyacetone kinase, EC 2.7.1.29
   ATP + Dihydroxyacetone => ADP + Dihydroxyacetone phosphate + H+  (cytosol)
   Genes: WP_029721451.1 or WP_029722814.1

3. D-Glyceraldehyde dehydrogenase, EC 1.2.1.3
   D-Glyceraldehyde + H2O + Nicotinamide adenine dinucleotide => (R)-Glycerate + 2 H+ + Nicotinamide adenine dinucleotide - reduced  (cytosol)
   Genes: WP_029719359.1 or WP_029721340.1 or WP_029721588.1

Genes: WP_029719404.1, WP_029721241.1, WP_029721451.1, WP_029722814.1, WP_029719359.1, WP_029721340.1, WP_029721588.1